IMP biosynthesis via de novo pathway in Stutzerimonas nosocomialis

Class: Purine metabolism. Proteins placed by automatic annotation (unreviewed entries).

Sub-pathway: IMP from 5-formamido-1-(5-phospho-D-ribosyl)imidazole-4-carboxamide
Step 1 of 1: IMP cyclohydrolase (EC 3.5.4.10); phosphoribosylaminoimidazolecarboxamide formyltransferase (EC 2.1.2.3). Genes: purH (DN820_00595, A0A5R9R5Z8)
  IMP + H2O = 5-formamido-1-(5-phospho-D-ribosyl)imidazole-4-carboxamide [RHEA:18445]
  (6R)-10-formyltetrahydrofolate + 5-amino-1-(5-phospho-beta-D-ribosyl)imidazole-4-carboxamide = 5-formamido-1-(5-phospho-D-ribosyl)imidazole-4-carboxamide + (6S)-5,6,7,8-tetrahydrofolate [RHEA:22192]

Sub-pathway: N(1)-(5-phospho-D-ribosyl)glycinamide from 5-phospho-alpha-D-ribose 1-diphosphate
Step 1 of 2: amidophosphoribosyltransferase (EC 2.4.2.14). Genes: purF (DN820_02810, A0A5R9R5B0)
  5-phospho-beta-D-ribosylamine + L-glutamate + diphosphate = 5-phospho-alpha-D-ribose 1-diphosphate + L-glutamine + H2O [RHEA:14905]
Step 2 of 2: phosphoribosylamine--glycine ligase (EC 6.3.4.13). Genes: purD (DN820_00590, A0A5R9QJA4)
  5-phospho-beta-D-ribosylamine + glycine + ATP = N(1)-(5-phospho-beta-D-ribosyl)glycinamide + ADP + phosphate + H(+) [RHEA:17453]

Sub-pathway: N(2)-formyl-N(1)-(5-phospho-D-ribosyl)glycinamide from N(1)-(5-phospho-D-ribosyl)glycinamide (10-formyl THF route)
Step 1 of 1: phosphoribosylglycinamide formyltransferase 1 (EC 2.1.2.2). Genes: purN (DN820_10395, A0A5R9QED3)
  N(1)-(5-phospho-beta-D-ribosyl)glycinamide + (6R)-10-formyltetrahydrofolate = N(2)-formyl-N(1)-(5-phospho-beta-D-ribosyl)glycinamide + (6S)-5,6,7,8-tetrahydrofolate + H(+) [RHEA:15053]

Sub-pathway: N(2)-formyl-N(1)-(5-phospho-D-ribosyl)glycinamide from N(1)-(5-phospho-D-ribosyl)glycinamide (formate route)
Step 1 of 1: phosphoribosylglycinamide formyltransferase 2 (EC 6.3.1.21). Genes: purT (DN820_01185, A0A5R9QK50)
  N(1)-(5-phospho-beta-D-ribosyl)glycinamide + formate + ATP = N(2)-formyl-N(1)-(5-phospho-beta-D-ribosyl)glycinamide + ADP + phosphate + H(+) [RHEA:24829]

Sub-pathway: 5-amino-1-(5-phospho-D-ribosyl)imidazole from N(2)-formyl-N(1)-(5-phospho-D-ribosyl)glycinamide
Step 1 of 2: phosphoribosylformylglycinamidine synthase (EC 6.3.5.3). Genes: purL (DN820_01150, A0A5R9QKB1)
  N(2)-formyl-N(1)-(5-phospho-beta-D-ribosyl)glycinamide + L-glutamine + ATP + H2O = 2-formamido-N(1)-(5-O-phospho-beta-D-ribosyl)acetamidine + L-glutamate + ADP + phosphate + H(+) [RHEA:17129]
Step 2 of 2: phosphoribosylformylglycinamidine cyclo-ligase (EC 6.3.3.1). Genes: purM (DN820_10390, A0A5R9QEC4)
  2-formamido-N(1)-(5-O-phospho-beta-D-ribosyl)acetamidine + ATP = 5-amino-1-(5-phospho-beta-D-ribosyl)imidazole + ADP + phosphate + H(+) [RHEA:23032]

Sub-pathway: 5-amino-1-(5-phospho-D-ribosyl)imidazole-4-carboxylate from 5-amino-1-(5-phospho-D-ribosyl)imidazole (N5-CAIR route)
Step 1 of 2: 5-(carboxyamino)imidazole ribonucleotide synthase (EC 6.3.4.18). Genes: purK (DN820_20675, A0A5R9Q8R3)
  5-amino-1-(5-phospho-beta-D-ribosyl)imidazole + hydrogencarbonate + ATP = 5-carboxyamino-1-(5-phospho-D-ribosyl)imidazole + ADP + phosphate + 2 H(+) [RHEA:19317]
Step 2 of 2: 5-(carboxyamino)imidazole ribonucleotide mutase (EC 5.4.99.18). Genes: purE (DN820_20670, A0A5R9Q9H7)
  5-carboxyamino-1-(5-phospho-D-ribosyl)imidazole + H(+) = 5-amino-1-(5-phospho-D-ribosyl)imidazole-4-carboxylate [RHEA:13193]

Sub-pathway: 5-amino-1-(5-phospho-D-ribosyl)imidazole-4-carboxamide from 5-amino-1-(5-phospho-D-ribosyl)imidazole-4-carboxylate
Step 1 of 2: phosphoribosylaminoimidazolesuccinocarboxamide synthase (EC 6.3.2.6). Genes: purC (DN820_09155, A0A5R9QFD2)
  5-amino-1-(5-phospho-D-ribosyl)imidazole-4-carboxylate + L-aspartate + ATP = (2S)-2-[5-amino-1-(5-phospho-beta-D-ribosyl)imidazole-4-carboxamido]succinate + ADP + phosphate + 2 H(+) [RHEA:22628]
Step 2 of 2: adenylosuccinate lyase (EC 4.3.2.2). Genes: DN820_14620 (A0A5R9QC16)
  (2S)-2-[5-amino-1-(5-phospho-beta-D-ribosyl)imidazole-4-carboxamido]succinate = 5-amino-1-(5-phospho-beta-D-ribosyl)imidazole-4-carboxamide + fumarate [RHEA:23920]
  N(6)-(1,2-dicarboxyethyl)-AMP = fumarate + AMP [RHEA:16853]

Sub-pathway: formate from 10-formyl-5,6,7,8-tetrahydrofolate
Step 1 of 1: formyltetrahydrofolate deformylase (EC 3.5.1.10). Genes: purU (DN820_13725, A0A5R9QDH8), purU (DN820_05315, A0A5R9QHU9), purU (DN820_01065, A0A5R9R6E4)
  (6R)-10-formyltetrahydrofolate + H2O = (6S)-5,6,7,8-tetrahydrofolate + formate + H(+) [RHEA:19833]
